# Vancomycin resistance - Mycobacterium kiyosense
KEGG pathway mky01502
Organism: Mycobacterium kiyosense (Prokaryotes > Bacteria > Actinomycetota > Mycobacterium)
Projected from a reference pathway through KEGG orthologs, so not all of it need apply to this organism.
Only part of this genome's gene assignments is listed here.
Class: Human Diseases > Drug resistance: antimicrobial

Genes:
* mraY (IWGMT90018_25270): phospho-N-acetylmuramoyl-pentapeptide-transferase [K01000; EC 2.7.8.13]
* alr (IWGMT90018_11140): alanine racemase [K01775; EC 5.1.1.1]
* IWGMT90018_18740: hypothetical protein [K01921; EC 6.3.2.4]
* IWGMT90018_25260: hypothetical protein [K01929; EC 6.3.2.10]
* murG (IWGMT90018_25300): UDP-N-acetylglucosamine--N-acetylmuramyl-(pentapeptide) pyrophosphoryl-undecaprenol N-acetylglucosamine transferase [K02563; EC 2.4.1.227]
* IWGMT90018_43210: hypothetical protein [K07260; EC 3.4.17.14]
